A KEGG organism pathway
Organism: Sturnus vulgaris (common starling) (Eukaryotes > Animals > Birds > Passeriformes)
Genes are placed on KEGG's reference pathway by orthology. The organism may not use every step.

[Reaction sequence 1 (genes listed for only part of it)]
(1) D-Glucose 1-phosphate => UDP-glucose. UTP + D-Glucose 1-phosphate <=> Diphosphate + UDP-glucose (R00289, EC 2.7.7.9). Catalysed by UTP--glucose-1-phosphate uridylyltransferase: UGP2 (106861662).
(2) UDP-glucose => Amylose. UDP-glucose + Amylose <=> UDP + Amylose (R00292, EC 2.4.1.11). Catalysed by glycogen synthase: GYS2 (106856233), 106864205; glycogenin: GYG1 (106859125), GYG2 (106862821).
(3) From the substrate of step 1: D-Glucose 1-phosphate => ADP-glucose. Reaction R00948. No gene is listed for this step.
(4) ADP-glucose => Amylose. Reaction R02421. No gene is listed for this step.
(5) Amylose <=> Starch (R02110, EC 2.4.1.18). Catalysed by 1,4-alpha-glucan branching enzyme: GBE1 (106851196).

[Reaction sequence 2]
(1) Starch => D-Glucose 1-phosphate. Starch + Orthophosphate <=> Amylose + D-Glucose 1-phosphate (R02111, EC 2.4.1.1). Catalysed by glycogen phosphorylase: PYGL (106858960), PYGB (106862727); glycogen debranching enzyme: AGL (106858318).
(2) D-Glucose 1-phosphate <=> D-Glucose 6-phosphate (R08639, EC 5.4.2.2). Catalysed by phosphoglucomutase: PGM1 (106849725).

[Further reactions]
  D-Glucose => D-Glucose 6-phosphate. ATP + D-Glucose <=> ADP + D-Glucose 6-phosphate (R00299, EC 2.7.1.1, 2.7.1.2). Catalysed by hexokinase: HK3 (106852928), 106857314, HK1 (106857319), 106862399; glucokinase: GCK (106862426).
  D-Glucose 6-phosphate => D-Glucose. D-Glucose 6-phosphate + H2O <=> D-Glucose + Orthophosphate (R00303, EC 3.1.3.9). Catalysed by glucose-6-phosphatase: G6PC1 (106858652), G6PC3 (106861212), G6PC2 (106862103).
  D-Glucose 6-phosphate <=> D-Fructose 6-phosphate (R00771, EC 5.3.1.9). Catalysed by glucose-6-phosphate isomerase: GPI (106856463).
  D-Glucose 1-phosphate => alpha-D-Glucose 1,6-bisphosphate. 3-Phospho-D-glyceroyl phosphate + D-Glucose 1-phosphate <=> 3-Phospho-D-glycerate + alpha-D-Glucose 1,6-bisphosphate (R01660, EC 2.7.1.106). Catalysed by glucose-1,6-bisphosphate synthase: PGM2L1 (106860716).
  Cellobiose => D-Glucose. Cellobiose + H2O <=> 2 D-Glucose (R00306, EC 3.2.1.21). Catalysed by beta-glucosidase: 106856133.
  Cellodextrin => Cellobiose + D-Glucose. Cellodextrin + (n-2) H2O <=> (n-2) D-Glucose + Cellobiose (R02887, EC 3.2.1.21). Catalysed by beta-glucosidase: 106856133.
  Starch => D-Glucose. Starch + H2O <=> D-Glucose + Starch (R01790, EC 3.2.1.3). Catalysed by maltase-glucoamylase: SI (106858087).
  Starch <=> Dextrin + Maltose (R02112, EC 3.2.1.1). Catalysed by alpha-amylase: 106858541, 106858550.
  Maltose => D-Glucose. Maltose + H2O <=> 2 D-Glucose (R00028, EC 3.2.1.20). Catalysed by alpha-glucosidase: 106848810; maltase-glucoamylase: SI; lysosomal alpha-glucosidase: 106849449, GAA (106859884); neutral alpha-glucosidase C: GANC (106848996).
  Dextrin => D-Glucose. Dextrin + H2O <=> D-Glucose + Dextrin (R01791, EC 3.2.1.3). Catalysed by maltase-glucoamylase: SI.
  Maltodextrin => Maltose. Maltodextrin + H2O <=> Maltose (R11262, EC 3.2.1.1). Catalysed by alpha-amylase: 106858541, 106858550.
  UDP-glucose => D-Glucose 1-phosphate. UDP-glucose + H2O <=> UMP + D-Glucose 1-phosphate (R00287, EC 3.6.1.9). Catalysed by ectonucleotide pyrophosphatase/phosphodiesterase family member 1/3: ENPP3 (106851899), ENPP1 (106851905).
  Sucrose => D-Glucose + D-Fructose. Sucrose + H2O <=> D-Fructose + D-Glucose (R00801, EC 3.2.1.20). Catalysed by alpha-glucosidase: 106848810; maltase-glucoamylase: SI; lysosomal alpha-glucosidase: 106849449, GAA; neutral alpha-glucosidase C: GANC.
  D-Fructose => D-Fructose 6-phosphate. ATP + D-Fructose <=> ADP + D-Fructose 6-phosphate (R00760, EC 2.7.1.1). Catalysed by hexokinase: HK3, 106857314, HK1, 106862399.
  beta-D-Glucoside => D-Glucose. beta-D-Glucoside + H2O <=> D-Glucose + ROH (R03527, EC 3.2.1.21). Catalysed by beta-glucosidase: 106856133.

[Other genes on the map]
  PGM2 (106850019): phosphoglucomutase-2 [K15779; EC 5.4.2.2, 5.4.2.7]

The pathway described above: Starch and sucrose metabolism - Sturnus vulgaris (common starling)
KEGG pathway svg00500
Class: Metabolism > Carbohydrate metabolism

[Modules complete in this genome]
  Glycogen degradation, glycogen => glucose-6P (M00855)
  Glycogen biosynthesis, glucose-1P => glycogen/starch (M00854)
